Phytyl-PP biosynthesis

Organism: Synechocystis sp. PCC 6803
Source: Plant Reactome R-SPC-1119602; GO: phytyl diphosphate biosynthetic process (GO:0033521)

Inferred computationally, by protein orthology, from the curated rice pathway; names of forms and residue numbers follow that pathway's proteins.

Part of: Secondary metabolism

Steps in order:

1. geranylgeranyl diphosphate+NADPH->dihydrogeranylgeranyl-PP+NADP+
Inputs: geranylgeranyl diphosphate + NADPH
Outputs: dihydrogeranylgeranyl-PP + NADP+
Location: plastid stroma
Catalyst: chlP, oxidoreductase activity, acting on the CH-CH group of donors, NAD or NADP as acceptor (EC 1.3.1)
Where:
  geranylgeranyl diphosphate = 2-trans,6-trans,10-trans-geranylgeranyl diphosphate
Followed by: step 2

2. dihydrogeranylgeranyl-PP+NADPH->tetrahydrogeranylgeranyl-PP+NADP+
Inputs: NADPH + dihydrogeranylgeranyl-PP
Outputs: tetrahydrogeranylgeranyl-PP + NADP+
Location: plastid stroma
Catalyst: chlP, oxidoreductase activity, acting on the CH-CH group of donors, NAD or NADP as acceptor (EC 1.3.1)
Followed by: step 3

3. tetrahydrogeranylgeranyl-PP+NADPH->phytyl-PP+NADP+
Inputs: tetrahydrogeranylgeranyl-PP + NADPH
Outputs: phytyl-PP + NADP+
Location: plastid stroma
Catalyst: chlP, oxidoreductase activity, acting on the CH-CH group of donors, NAD or NADP as acceptor (EC 1.3.1)
Where:
  phytyl-PP = (E)-3,7,11,15-tetramethylhexadec-2-en-1-yl diphosphate

Members (1): chlP